One subsystem of EMBL GEMs Streptomyces turgidiscabies Car8, a genome-scale metabolic model of Streptomyces turgidiscabies Car8: 22 reactions and 2 genes.
The model file names no subsystems; reactions are grouped by the subsystem or pathway that their identifiers have in BiGG, VMH, KEGG or MetaCyc, so a group may be only a fragment of its pathway.

- 2-Dehydro-D-gluconate [extracellular space] <=> 2-Dehydro-D-gluconate [periplasm]. Ketogluconate transport via diffusion  extracellular to periplasm, no gene assigned.
- 3-Methylbutanoic acid [extracellular space] <=> 3-Methylbutanoic acid [periplasm]. 3-methylbutanoic acid transport via diffusion (extracellular to periplasm), encoded by PV735_RS35840 [WP_044471744_1].
- 4-Hydroxybenzaldehyde [extracellular space] <=> 4-Hydroxybenzaldehyde [periplasm]. 4-hydroxybenzaldehyde transport via diffusion (extracellular to periplasm), encoded by PV735_RS35840 [WP_044471744_1].
- 4-Hydroxybenzoate [extracellular space] <=> 4-Hydroxybenzoate [periplasm]. 4-Hydroxybenzoate transport (extracellular), encoded by PV735_RS35840 [WP_044471744_1].
- Arsenate [extracellular space] <=> Arsenate [periplasm]. Arsenate transporter (extracellular to periplasm), encoded by PV735_RS35840 [WP_044471744_1].
- Butanol [extracellular space] <=> Butanol [periplasm]. Butanol transport via diffusion (extracellular to periplasm), encoded by PV735_RS35840 [WP_044471744_1].
- Benzyl alcohol [periplasm] <=> Benzyl alcohol [extracellular space]. Benzyl alcohol transport via diffusion (extraorganism to periplasm), encoded by PV735_RS35840 [WP_044471744_1].
- Benzoate [extracellular space] <=> Benzoate [periplasm]. Benzoate transport via diffusion (extracellular to periplasm), encoded by PV735_RS35840 [WP_044471744_1].
- Deoxyadenosine [extracellular space] <=> Deoxyadenosine [periplasm]. Deoxyadenosine transport via diffusion (extracellular to periplasm), no gene assigned.
- Deoxycytidine [extracellular space] <=> Deoxycytidine [periplasm]. Deoxycytidine transport via diffusion (extracellular to periplasm), no gene assigned.
- Guanine [extracellular space] <=> Guanine [periplasm]. Guanine transport via diffusion (extracellular to periplasm), encoded by PV735_RS35840 [WP_044471744_1].
- Hexadecenoate (n-C16:1) [extracellular space] => Hexadecenoate (n-C16:1) [periplasm]. Hexadecenoate transport via facilitated irreversible diffusion (extracellular to periplasm), no gene assigned.
- 4-Hydroxyphenylacetate [extracellular space] <=> 4-Hydroxyphenylacetate [periplasm]. 4-hydroxyphenylacetate transport via diffusion (extracellular to periplasm), encoded by PV735_RS25500 [WP_006373995_1].
- Isobutyrate [extracellular space] <=> Isobutyrate [periplasm]. Isobutyrate transport via diffusion (extracellular to periplasm), encoded by PV735_RS35840 [WP_044471744_1].
- Inosine [extracellular space] <=> Inosine [periplasm]. Inosine transport via diffusion (extracellular to periplasm), no gene assigned.
- L-Cysteate [extracellular space] <=> L-Cysteate [periplasm]. L-cysteate transport via ABC system  (extracellular to periplasm), encoded by PV735_RS35840 [WP_044471744_1].
- Octadecenoate (n-C18:1) [extracellular space] => Octadecenoate (n-C18:1) [periplasm]. Octadecenoate (n-C18:1) transport via facilitated irreversible diffusion (extracellular to periplasm), no gene assigned.
- Oxalate [extracellular space] <=> Oxalate [periplasm]. Oxalate:Formate antiporter (extracellular to periplasm), encoded by PV735_RS35840 [WP_044471744_1].
- 1-Propanol [extracellular space] <=> 1-Propanol [periplasm]. Propanol transport via diffusion (extracellular to periplasm), encoded by PV735_RS35840 [WP_044471744_1].
- P-methyltoluene [extracellular space] <=> P-methyltoluene [periplasm]. P Xylt1, no gene assigned.
- Toluene [extracellular space] <=> Toluene [periplasm]. Toluene  outer membrane porin transport, encoded by PV735_RS35840 [WP_044471744_1].
- Vanillin [extracellular space] <=> Vanillin [periplasm]. Vanillin transport via diffusion  extracellular to periplasm, no gene assigned.

Genes: PV735_RS35840, PV735_RS25500

Subsystem: Transport, Outer Membrane